# Lipoic acid metabolism - Pseudomonas gorinensis
KEGG pathway psk00785
Organism: Pseudomonas gorinensis (Prokaryotes > Bacteria > other Gammaproteobacteria > Pseudomonas)
The steps and any description are KEGG's general ones. This genome's genes are matched to them by orthology.
Class: Metabolism > Metabolism of cofactors and vitamins

Pyruvate oxidation, pyruvate => acetyl-CoA (module M00307, complete in this genome):
(1) Pyruvate + Thiamin diphosphate => 2-(alpha-Hydroxyethyl)thiamine diphosphate. Pyruvate + Thiamin diphosphate <=> 2-(alpha-Hydroxyethyl)thiamine diphosphate + CO2 (R00014, EC 1.2.4.1). Catalysed by pyruvate dehydrogenase E1 component: aceE (U771_02750), U771_14750, aceE (U771_20620).
(2) 2-(alpha-Hydroxyethyl)thiamine diphosphate + Enzyme N6-(lipoyl)lysine <=> [Dihydrolipoyllysine-residue acetyltransferase] S-acetyldihydrolipoyllysine + Thiamin diphosphate (R03270, EC 1.2.4.1). Catalysed by pyruvate dehydrogenase E1 component: aceE, U771_14750.
(3) [Dihydrolipoyllysine-residue acetyltransferase] S-acetyldihydrolipoyllysine => Acetyl-CoA + Enzyme N6-(dihydrolipoyl)lysine. Acetyl-CoA + Enzyme N6-(dihydrolipoyl)lysine <=> CoA + [Dihydrolipoyllysine-residue acetyltransferase] S-acetyldihydrolipoyllysine (R02569, EC 2.3.1.12). Catalysed by pyruvate dehydrogenase E2 component (dihydrolipoyllysine-residue acetyltransferase): U771_02745, U771_19360.
* Alternative to steps 1-3: Pyruvate => Acetyl-CoA. Pyruvate + CoA + NAD+ <=> Acetyl-CoA + CO2 + NADH + H+ (R00209, EC 1.2.1.104). Catalysed by pyruvate dehydrogenase E1 component: aceE, U771_14750; dihydrolipoyl dehydrogenase: U771_10085, U771_21025; pyruvate dehydrogenase E2 component (dihydrolipoyllysine-residue acetyltransferase): U771_02745, U771_19360.
(4) Enzyme N6-(dihydrolipoyl)lysine <=> Enzyme N6-(lipoyl)lysine. Enzyme N6-(dihydrolipoyl)lysine + NAD+ <=> Enzyme N6-(lipoyl)lysine + NADH + H+ (R07618, EC 1.8.1.4). Catalysed by dihydrolipoyl dehydrogenase: U771_10085, U771_21025.

Lipoic acid biosynthesis, plants and bacteria, octanoyl-ACP => dihydrolipoyl-E2/H (module M00881, complete in this genome):
(1) Octanoyl-[acp] => [Lipoyl-carrier protein E2]-N6-octanoyl-L-lysine. Octanoyl-[acp] + Lipoyl-carrier protein E2 <=> [Lipoyl-carrier protein E2]-N6-octanoyl-L-lysine + Acyl-carrier protein (R12427, EC 2.3.1.181). Catalysed by lipoyl(octanoyl) transferase: U771_27870.
(2) [Lipoyl-carrier protein E2]-N6-octanoyl-L-lysine => Enzyme N6-(dihydrolipoyl)lysine. [Lipoyl-carrier protein E2]-N6-octanoyl-L-lysine + [Fe-S] cluster scaffold protein carrying a [4Fe-4S]2+ cluster + 2 S-Adenosyl-L-methionine + 2 Reduced [2Fe-2S] ferredoxin + 8 H+ <=> Enzyme N6-(dihydrolipoyl)lysine + [Fe-S] cluster scaffold protein + 2 Hydrogen sulfide + 4 Fe2+ + 2 L-Methionine + 2 5'-Deoxyadenosine + 2 Oxidized [2Fe-2S] ferredoxin (R12423, EC 2.8.1.8). Catalysed by lipoyl synthase: U771_27865.
(3) From the substrate of step 1: Octanoyl-[acp] => [Glycine cleavage system H]-N6-octanoyl-L-lysine. Octanoyl-[acp] + Glycine cleavage system H <=> [Glycine cleavage system H]-N6-octanoyl-L-lysine + Acyl-carrier protein (R12428, EC 2.3.1.181). Catalysed by lipoyl(octanoyl) transferase: U771_27870.
(4) [Glycine cleavage system H]-N6-octanoyl-L-lysine => Dihydrolipoylprotein. [Glycine cleavage system H]-N6-octanoyl-L-lysine + [Fe-S] cluster scaffold protein carrying a [4Fe-4S]2+ cluster + 2 S-Adenosyl-L-methionine + 2 Reduced [2Fe-2S] ferredoxin + 8 H+ <=> Dihydrolipoylprotein + [Fe-S] cluster scaffold protein + 2 Hydrogen sulfide + 4 Fe2+ + 2 L-Methionine + 2 5'-Deoxyadenosine + 2 Oxidized [2Fe-2S] ferredoxin (R12424, EC 2.8.1.8). Catalysed by lipoyl synthase: U771_27865.

Glycine cleavage system (module M00621, complete in this genome):
(1) Glycine + Lipoylprotein <=> [Protein]-S8-aminomethyldihydrolipoyllysine + CO2 (R03425, EC 1.4.4.2). Catalysed by glycine cleavage system P protein (glycine dehydrogenase): U771_25390.
(2) [Protein]-S8-aminomethyldihydrolipoyllysine + Tetrahydrofolate <=> Dihydrolipoylprotein + 5,10-Methylenetetrahydrofolate + Ammonia (R04125, EC 2.1.2.10). Catalysed by glycine cleavage system T protein (aminomethyltransferase): U771_12120, U771_12135, gcvT (U771_25400), gcvT (U771_30365).
(3) Dihydrolipoylprotein <=> Lipoylprotein. Dihydrolipoylprotein + NAD+ <=> Lipoylprotein + NADH + H+ (R03815, EC 1.8.1.4). Catalysed by dihydrolipoyl dehydrogenase: U771_10085, U771_21025.
(4) From the substrate of step 2: Glycine + Tetrahydrofolate => Ammonia + 5,10-Methylenetetrahydrofolate. Glycine + Tetrahydrofolate + NAD+ <=> 5,10-Methylenetetrahydrofolate + Ammonia + CO2 + NADH + H+ (R01221, EC 1.4.1.27). Catalysed by glycine cleavage system P protein (glycine dehydrogenase): U771_25390; dihydrolipoyl dehydrogenase: U771_10085, U771_21025; glycine cleavage system T protein (aminomethyltransferase): U771_12120, U771_12135, gcvT; glycine cleavage system H protein: U771_25385, U771_30360.

Further reactions:
* Links Enzyme N6-(dihydrolipoyl)lysine + 2-Methylpropanoyl-CoA and [Dihydrolipoyllysine-residue (2-methylpropanoyl)transferase] S-(2-methylpropanoyl)dihydrolipoyllysine. 2-Methylpropanoyl-CoA + Enzyme N6-(dihydrolipoyl)lysine <=> CoA + [Dihydrolipoyllysine-residue (2-methylpropanoyl)transferase] S-(2-methylpropanoyl)dihydrolipoyllysine (R02662, EC 2.3.1.168). Catalysed by 2-oxoisovalerate dehydrogenase E2 component (dihydrolipoyl transacylase): U771_21020.
* Links Enzyme N6-(dihydrolipoyl)lysine + (S)-2-Methylbutanoyl-CoA and [Dihydrolipoyllysine-residue (2-methylpropanoyl)transferase] S-(2-methylbutanoyl)dihydrolipoyllysine. (S)-2-Methylbutanoyl-CoA + Enzyme N6-(dihydrolipoyl)lysine <=> CoA + [Dihydrolipoyllysine-residue (2-methylpropanoyl)transferase] S-(2-methylbutanoyl)dihydrolipoyllysine (R03174, EC 2.3.1.168). Catalysed by 2-oxoisovalerate dehydrogenase E2 component (dihydrolipoyl transacylase): U771_21020.
* Links Enzyme N6-(dihydrolipoyl)lysine + 3-Methylbutanoyl-CoA and [Dihydrolipoyllysine-residue (2-methylpropanoyl)transferase] S-(3-methylbutanoyl)dihydrolipoyllysine. 3-Methylbutanoyl-CoA + Enzyme N6-(dihydrolipoyl)lysine <=> CoA + [Dihydrolipoyllysine-residue (2-methylpropanoyl)transferase] S-(3-methylbutanoyl)dihydrolipoyllysine (R04097, EC 2.3.1.168). Catalysed by 2-oxoisovalerate dehydrogenase E2 component (dihydrolipoyl transacylase): U771_21020.
* 2-Oxoglutarate + Thiamin diphosphate => 3-Carboxy-1-hydroxypropyl-ThPP. 2-Oxoglutarate + Thiamin diphosphate <=> 3-Carboxy-1-hydroxypropyl-ThPP + CO2 (R00621, EC 1.2.4.2). Catalysed by 2-oxoglutarate dehydrogenase E1 component: U771_10075.
* 3-Carboxy-1-hydroxypropyl-ThPP + Enzyme N6-(lipoyl)lysine <=> [Dihydrolipoyllysine-residue succinyltransferase] S-succinyldihydrolipoyllysine + Thiamin diphosphate (R03316, EC 1.2.4.2). Catalysed by 2-oxoglutarate dehydrogenase E1 component: U771_10075.
* Links Thiamin diphosphate + 3-Methyl-2-oxobutanoic acid and 2-Methyl-1-hydroxypropyl-ThPP. 3-Methyl-2-oxobutanoic acid + Thiamin diphosphate <=> 2-Methyl-1-hydroxypropyl-ThPP + CO2 (R07599, EC 1.2.4.4). Catalysed by 2-oxoisovalerate dehydrogenase E1 component subunit alpha: U771_21010; 2-oxoisovalerate dehydrogenase E1 component subunit beta: U771_21015.
* Links 2-Methyl-1-hydroxypropyl-ThPP + Enzyme N6-(lipoyl)lysine and Thiamin diphosphate + [Dihydrolipoyllysine-residue (2-methylpropanoyl)transferase] S-(2-methylpropanoyl)dihydrolipoyllysine. 2-Methyl-1-hydroxypropyl-ThPP + Enzyme N6-(lipoyl)lysine <=> [Dihydrolipoyllysine-residue (2-methylpropanoyl)transferase] S-(2-methylpropanoyl)dihydrolipoyllysine + Thiamin diphosphate (R07600, EC 1.2.4.4). Catalysed by 2-oxoisovalerate dehydrogenase E1 component subunit alpha: U771_21010; 2-oxoisovalerate dehydrogenase E1 component subunit beta: U771_21015.
* Links Thiamin diphosphate + 4-Methyl-2-oxopentanoate and 3-Methyl-1-hydroxybutyl-ThPP. 4-Methyl-2-oxopentanoate + Thiamin diphosphate <=> 3-Methyl-1-hydroxybutyl-ThPP + CO2 (R07601, EC 1.2.4.4). Catalysed by 2-oxoisovalerate dehydrogenase E1 component subunit alpha: U771_21010; 2-oxoisovalerate dehydrogenase E1 component subunit beta: U771_21015.
* Links 3-Methyl-1-hydroxybutyl-ThPP + Enzyme N6-(lipoyl)lysine and Thiamin diphosphate + [Dihydrolipoyllysine-residue (2-methylpropanoyl)transferase] S-(3-methylbutanoyl)dihydrolipoyllysine. 3-Methyl-1-hydroxybutyl-ThPP + Enzyme N6-(lipoyl)lysine <=> [Dihydrolipoyllysine-residue (2-methylpropanoyl)transferase] S-(3-methylbutanoyl)dihydrolipoyllysine + Thiamin diphosphate (R07602, EC 1.2.4.4). Catalysed by 2-oxoisovalerate dehydrogenase E1 component subunit alpha: U771_21010; 2-oxoisovalerate dehydrogenase E1 component subunit beta: U771_21015.
* Links Thiamin diphosphate + (S)-3-Methyl-2-oxopentanoic acid and 2-Methyl-1-hydroxybutyl-ThPP. (S)-3-Methyl-2-oxopentanoic acid + Thiamin diphosphate <=> 2-Methyl-1-hydroxybutyl-ThPP + CO2 (R07603, EC 1.2.4.4). Catalysed by 2-oxoisovalerate dehydrogenase E1 component subunit alpha: U771_21010; 2-oxoisovalerate dehydrogenase E1 component subunit beta: U771_21015.
* Links 2-Methyl-1-hydroxybutyl-ThPP + Enzyme N6-(lipoyl)lysine and Thiamin diphosphate + [Dihydrolipoyllysine-residue (2-methylpropanoyl)transferase] S-(2-methylbutanoyl)dihydrolipoyllysine. 2-Methyl-1-hydroxybutyl-ThPP + Enzyme N6-(lipoyl)lysine <=> [Dihydrolipoyllysine-residue (2-methylpropanoyl)transferase] S-(2-methylbutanoyl)dihydrolipoyllysine + Thiamin diphosphate (R07604, EC 1.2.4.4). Catalysed by 2-oxoisovalerate dehydrogenase E1 component subunit alpha: U771_21010; 2-oxoisovalerate dehydrogenase E1 component subunit beta: U771_21015.
* [Dihydrolipoyllysine-residue succinyltransferase] S-glutaryldihydrolipoyllysine => Enzyme N6-(dihydrolipoyl)lysine + Glutaryl-CoA. Glutaryl-CoA + Enzyme N6-(dihydrolipoyl)lysine <=> CoA + [Dihydrolipoyllysine-residue succinyltransferase] S-glutaryldihydrolipoyllysine (R02571, EC 2.3.1.61). Catalysed by 2-oxoglutarate dehydrogenase E2 component (dihydrolipoamide succinyltransferase): U771_10080.
* [Dihydrolipoyllysine-residue succinyltransferase] S-succinyldihydrolipoyllysine => Succinyl-CoA + Enzyme N6-(dihydrolipoyl)lysine. Succinyl-CoA + Enzyme N6-(dihydrolipoyl)lysine <=> CoA + [Dihydrolipoyllysine-residue succinyltransferase] S-succinyldihydrolipoyllysine (R02570, EC 2.3.1.61). Catalysed by 2-oxoglutarate dehydrogenase E2 component (dihydrolipoamide succinyltransferase): U771_10080.

Compounds on the reference map, across all species:
CO2; Ammonia; Pyruvate; Acetyl-CoA; 2-Oxoglutarate; Glycine; Thiamin diphosphate; Succinyl-CoA; Tetrahydrofolate; 3-Methyl-2-oxobutanoic acid; 5,10-Methylenetetrahydrofolate; 4-Methyl-2-oxopentanoate; 2-Oxoadipate; Glutaryl-CoA; 2-Methylpropanoyl-CoA; (S)-3-Methyl-2-oxopentanoic acid; [Protein]-S8-aminomethyldihydrolipoyllysine; Octanoyl-CoA; Lipoylprotein; Dihydrolipoate; 3-Methylbutanoyl-CoA; Dihydrolipoylprotein; 2-(alpha-Hydroxyethyl)thiamine diphosphate; 3-Carboxy-1-hydroxypropyl-ThPP; Octanoyl-[acp]; [Dihydrolipoyllysine-residue succinyltransferase] S-glutaryldihydrolipoyllysine; Octanoic acid; Enzyme N6-(lipoyl)lysine; Enzyme N6-(dihydrolipoyl)lysine; 3-Methyl-1-hydroxybutyl-ThPP; [Dihydrolipoyllysine-residue (2-methylpropanoyl)transferase] S-(3-methylbutanoyl)dihydrolipoyllysine; 2-Methyl-1-hydroxypropyl-ThPP; [Dihydrolipoyllysine-residue (2-methylpropanoyl)transferase] S-(2-methylpropanoyl)dihydrolipoyllysine; 2-Methyl-1-hydroxybutyl-ThPP; [Dihydrolipoyllysine-residue (2-methylpropanoyl)transferase] S-(2-methylbutanoyl)dihydrolipoyllysine; (S)-2-Methylbutanoyl-CoA; Lipoyl-AMP; (R)-Lipoate; [Dihydrolipoyllysine-residue succinyltransferase] S-succinyldihydrolipoyllysine; [Dihydrolipoyllysine-residue acetyltransferase] S-acetyldihydrolipoyllysine; [Glycine cleavage system H]-N6-octanoyl-L-lysine; [Lipoyl-carrier protein E2]-N6-octanoyl-L-lysine; Dihydrolipoyl-AMP; 4-Carboxy-1-hydroxybutyryl-ThPP

Modules complete in this genome:
* Glycine cleavage system (M00621)
* Pyruvate oxidation, pyruvate => acetyl-CoA (M00307)
* Lipoic acid biosynthesis, plants and bacteria, octanoyl-ACP => dihydrolipoyl-E2/H (M00881)

Related pathways:
* Citrate cycle (TCA cycle); Fatty acid biosynthesis; Glycine, serine and threonine metabolism; Valine, leucine and isoleucine degradation; Lysine degradation; Pyruvate metabolism
